Pathway: Taurine and hypotaurine metabolism - Neisseria cinerea
KEGG pathway ncz00430
Organism: Neisseria cinerea (Prokaryotes > Bacteria > Betaproteobacteria > Neisseria)
The steps and any description are KEGG's general ones. This genome's genes are matched to them by orthology.
Class: Metabolism > Metabolism of other amino acids

Phosphate acetyltransferase-acetate kinase pathway, acetyl-CoA => acetate (module M00579, complete in this genome):
1) Acetyl-CoA <=> Acetyl phosphate. Acetyl-CoA + Orthophosphate <=> CoA + Acetyl phosphate (R00230, EC 2.3.1.8). Catalysed by phosphate acetyltransferase: pta (NCTC10294_00279).
2) Acetyl phosphate <=> Acetate. ATP + Acetate <=> ADP + Acetyl phosphate (R00315, EC 2.7.2.1). Catalysed by acetate kinase: ackA (NCTC10294_00995).

Further reactions:
* L-Glutamate => 2-Oxoglutarate. L-Glutamate + NAD+ + H2O <=> 2-Oxoglutarate + Ammonia + NADH + H+ (R00243, EC 1.4.1.2). Catalysed by glutamate dehydrogenase: rocG (NCTC10294_00963).

Modules complete in this genome:
* Phosphate acetyltransferase-acetate kinase pathway, acetyl-CoA => acetate (M00579)
